Pathway: Acarbose and validamycin biosynthesis - Vreelandella titanicae
KEGG pathway htt00525
Organism: Vreelandella titanicae (Prokaryotes > Bacteria > other Gammaproteobacteria > Vreelandella)
Genes are placed on KEGG's reference pathway by orthology. The organism may not use every step.
Only part of this genome's gene assignments is listed here.
Class: Metabolism > Biosynthesis of other secondary metabolites

[Reactions]
  D-Glucose 1-phosphate => dTDP-glucose. dTTP + D-Glucose 1-phosphate <=> Diphosphate + dTDP-glucose (R02328, EC 2.7.7.24). Catalysed by glucose-1-phosphate thymidylyltransferase: rfbA (HZS52_20540).
  dTDP-glucose => dTDP-4-oxo-6-deoxy-D-glucose. dTDP-glucose <=> dTDP-4-oxo-6-deoxy-D-glucose + H2O (R06513, EC 4.2.1.46). Catalysed by dTDP-glucose 4,6-dehydratase: HZS52_20555.
